CD28 co-stimulation

Organism: Canis familiaris
Source: Reactome R-CFA-389356; GO: T cell costimulation (GO:0031295)

Inferred computationally, by protein orthology, from the curated human pathway; names of forms and residue numbers follow that pathway's proteins.

PMID: 16903911, 11905831, 23470321, 22732586, 12165654, 8649453, 7524075, 11861596, 8609386, 11910893

Parent pathway: Costimulation by the CD28 family
Sub-pathways:
- CD28 dependent Vav1 pathway
- CD28 dependent PI3K/Akt signaling

Steps in order:

Step 1. CD28 homodimer binds B7-2 monomer
Reaction: CD28 homodimer + CD86 => CD28:B7-2
Compartment: plasma membrane
Inhibited by: PP2A:CTLA4:B7-1/B7-2
Where:
  CD28 homodimer = complex of 2 CD28
  CD28:B7-2 = complex of CD28 homodimer, CD86
  PP2A:CTLA4:B7-1/B7-2 = complex of B7-1 homodimer/ B7-2, CTLA4 dimer:PP2A
  B7-1 homodimer/ B7-2 = any of CD80 dimer, CD86
  CD80 dimer = complex of 2 CD80
  CTLA4 dimer:PP2A = complex of PP2A, CTLA4 dimer
  PP2A = complex of PP2A-catalytic subunit C, PP2A regulatory subunit B56, PP2A-subunit A
  PP2A-catalytic subunit C = any of PPP2CA, PPP2CB
  PP2A regulatory subunit B56 = any of PPP2R5A, PPP2R5B, PPP2R5D, PPP2R5C, PPP2R5E
  PP2A-subunit A = any of PPP2R1A, PPP2R1B
  CTLA4 dimer = complex of 2 CTLA4
PMID: 11905831, 9053440, 8649453, 8609386, 7534620
Next: step 3

Step 2. CD28 homodimer binds B7-1 homodimer
Reaction: CD28 homodimer + CD80 dimer => CD28:B7-1
Compartment: plasma membrane
Inhibited by: PP2A:CTLA4:B7-1/B7-2
Where:
  CD28:B7-1 = complex of CD28 homodimer, CD80 dimer
PMID: 11905831, 9053440, 8649453, 8609386, 7534620
Next: step 3

Step 3. Phosphorylation of CD28
Reaction: CD28:B7-1,B7-2 [plasma membrane] + 2 ATP [cytosol] + 2 FYN,LCK [cytosol] => phospho CD28:B7-1/B7-2 [plasma membrane] + 2 ADP [cytosol]
Catalysed by: Src family tyrosine kinases (SFKs) [cytosol], protein tyrosine kinase activity (EC 2.7.10.2)
Where:
  CD28:B7-1,B7-2 = complex of B7-1 homodimer/ B7-2, CD28 homodimer
  FYN,LCK = any of FYN, LCK
  phospho CD28:B7-1/B7-2 = complex of B7-1 homodimer/ B7-2, Phospho CD28 homodimer, 2 FYN,LCK
  Phospho CD28 homodimer = complex of 2 phospho-CD28
  phospho-CD28: with O4'-phospho-L-tyrosine at 191
  Src family tyrosine kinases (SFKs) = any of FYN, LYN, YES1, SRC-2, LCK
PMID: 9973466, 8946678
Next: step 4
Leads on, in another pathway, to: PI3K binds CD28 (in CD28 dependent PI3K/Akt signaling); Grb2 binds CD28 (in CD28 dependent Vav1 pathway)

Step 4. Gads binds CD28
Reaction: GRAP2 [cytosol] + phospho CD28:B7-1/B7-2 [plasma membrane] => CD28:GRAP2 [plasma membrane]
Where:
  CD28:GRAP2 = complex of GRAP2, phospho CD28:B7-1/B7-2
PMID: 16818765

Members (sub-pathways included) (38): CD28, CD80, CD86, CDC42, CTLA4, FYN, GRAP2, GRB2, LCK, LOC100856339, LYN, MAP3K14, MAP3K8, PAK1, PAK2, PAK3, PDPK1, PIK3CA, PIK3CB, PIK3CD, PIK3CG, PIK3R1, PIK3R2, PIK3R5, PIK3R6, PPP2CA, PPP2CB, PPP2R1A, PPP2R1B, PPP2R5A, PPP2R5B, PPP2R5C, PPP2R5D, PPP2R5E, RAC1, SRC, VAV1, YES1